Pathway: electron transport chain pathway
Species: Sus scrofa
Database: Rat Genome Database Pathway Ontology annotations
Description: Those metabolic reactions whereby the electrons, derived from the oxidation of glucose and lipids or the degradation of amino acids, are passed to oxygen via a series of series of spatially separated complexes. The energy derived generates an electrochemical gradient that drives the synthesis of ATP. The coupling between the electron transport chain, also known as the respiratory chain, and the ATP biosynthetic pathway is known as oxidative phosphorylation. Under certain circumstances the two may be uncoupled.
Identifier: PW:0000034
Parent terms: part of oxidative phosphorylation pathway
Evidence codes: ISO sequence orthology

Genes annotated directly (4):
- SDHA (succinate dehydrogenase complex flavoprotein subunit A): ISO from SMPDB; ISO PMID:16143825
- SDHD (succinate dehydrogenase complex subunit D): ISO from SMPDB; ISO PMID:15572694; ISO PMID:16143825
- SDHC (succinate dehydrogenase complex subunit C): ISO from SMPDB; ISO PMID:16143825
- SDHB (succinate dehydrogenase complex iron sulfur subunit B): ISO from SMPDB; ISO PMID:16143825

Genes annotated directly: ISO from SMPDB (17):
- SLC37A4 (solute carrier family 37 member 4)
- SLC25A4 (solute carrier family 25 member 4)
- UQCRC1 (ubiquinol-cytochrome c reductase core protein 1)
- ATP5F1C (ATP synthase F1 subunit gamma)
- ATP5F1A (ATP synthase F1 subunit alpha)
- NDUFA1 (NADH:ubiquinone oxidoreductase subunit A1)
- ATP5F1E (ATP synthase F1 subunit epsilon)
- CYCS (cytochrome c, somatic)
- GPD2 (glycerol-3-phosphate dehydrogenase 2)
- ATP5MC2 (ATP synthase membrane subunit c locus 2)
- ATP5PB (ATP synthase peripheral stalk-membrane subunit b)
- ATP5F1B (ATP synthase F1 subunit beta)
- GPD1 (glycerol-3-phosphate dehydrogenase 1)
- GAPDH (glyceraldehyde-3-phosphate dehydrogenase)
- COX1 (cytochrome c oxidase subunit I)
- ATP5F1D (ATP synthase F1 subunit delta)
- ATP6 (ATP synthase F0 subunit 6)
